Methylglyoxal degradation in Ardeotis kori

Class: Secondary metabolite metabolism. Proteins placed by automatic annotation (unreviewed entries).

Sub-pathway: (R)-lactate from methylglyoxal
Step 1 of 2: lactoylglutathione lyase (EC 4.4.1.5). Genes: Glo1 (ARDKOR_R03649, A0A7K8KUU8)
  (R)-S-lactoylglutathione = methylglyoxal + glutathione [RHEA:19069]
